OPUNC01G10870 targets
Oryza punctata, PlantRegMap

Method: promoter scan with the factor's binding motif, no further support

Genes with the motif in their promoter (228):
EPlOPUG00000000531, EPlOPUG00000000780, EPlOPUG00000001071, EPlOPUG00000001087, EPlOPUG00000001135, EPlOPUG00000001148, EPlOPUG00000001193, EPlOPUG00000001455, EPlOPUG00000001456, EPlOPUG00000001691, EPlOPUG00000001780, EPlOPUG00000001994, EPlOPUG00000002023, EPlOPUG00000002079, EPlOPUG00000002080, EPlOPUG00000002231, EPlOPUG00000002269, EPlOPUG00000002993, EPlOPUG00000003205, EPlOPUG00000003678, EPlOPUG00000003778, EPlOPUG00000004797, EPlOPUG00000004981, EPlOPUG00000004989, OPUNC01G02950,
OPUNC01G04010, OPUNC01G06050, OPUNC01G07570, OPUNC01G13590, OPUNC01G14710, OPUNC01G15780, OPUNC01G17410, OPUNC01G21170, OPUNC01G24910, OPUNC01G26160, OPUNC01G27050, OPUNC01G28130, OPUNC01G30870, OPUNC01G33750, OPUNC01G34910, OPUNC01G35100, OPUNC01G40170, OPUNC01G40180, OPUNC01G40220, OPUNC01G40230, OPUNC01G41210, OPUNC01G41840, OPUNC01G42560, OPUNC01G42600, OPUNC01G42790,
OPUNC01G43720, OPUNC02G00990, OPUNC02G01880, OPUNC02G02650, OPUNC02G03000, OPUNC02G05250, OPUNC02G07020, OPUNC02G07190, OPUNC02G07500, OPUNC02G08490, OPUNC02G10880, OPUNC02G14870, OPUNC02G19000, OPUNC02G20870, OPUNC02G21430, OPUNC02G21440, OPUNC02G23360, OPUNC02G24340, OPUNC02G25650, OPUNC02G26400, OPUNC02G26540, OPUNC02G26550, OPUNC02G30350, OPUNC02G31920, OPUNC02G32000,
OPUNC02G34910, OPUNC02G35660, OPUNC03G07890, OPUNC03G09210, OPUNC03G11570, OPUNC03G12900, OPUNC03G14560, OPUNC03G16890, OPUNC03G17450, OPUNC03G25470, OPUNC03G26120, OPUNC03G26160, OPUNC03G31050, OPUNC03G31060, OPUNC03G32310, OPUNC03G34440, OPUNC03G35140, OPUNC03G35860, OPUNC03G36160, OPUNC03G36450, OPUNC03G37430, OPUNC04G00540, OPUNC04G00710, OPUNC04G00730, OPUNC04G04640,
OPUNC04G04750, OPUNC04G04820, OPUNC04G05040, OPUNC04G05890, OPUNC04G07280, OPUNC04G12040, OPUNC04G20420, OPUNC04G21110, OPUNC04G26320, OPUNC04G26380, OPUNC04G27120, OPUNC04G28550, OPUNC05G02500, OPUNC05G02980, OPUNC05G08370, OPUNC05G09190, OPUNC05G10900, OPUNC05G14260, OPUNC05G16770, OPUNC05G18610, OPUNC05G19310, OPUNC05G20270, OPUNC05G23440, OPUNC05G23450, OPUNC06G02120,
OPUNC06G03780, OPUNC06G04710, OPUNC06G06350, OPUNC06G08690, OPUNC06G09130, OPUNC06G11600, OPUNC06G13770, OPUNC06G17560, OPUNC06G19790, OPUNC06G19990, OPUNC06G22230, OPUNC06G23810, OPUNC06G23960, OPUNC06G25560, OPUNC07G00030, OPUNC07G00600, OPUNC07G01350, OPUNC07G05460, OPUNC07G05550, OPUNC07G07760, OPUNC07G10210, OPUNC07G11330, OPUNC07G11830, OPUNC07G14380, OPUNC07G14470,
OPUNC07G14760, OPUNC07G16100, OPUNC07G22270, OPUNC07G22740, OPUNC07G22790, OPUNC07G22910, OPUNC08G04350, OPUNC08G05470, OPUNC08G05560, OPUNC08G06700, OPUNC08G06760, OPUNC08G07080, OPUNC08G07170, OPUNC08G10540, OPUNC08G10980, OPUNC08G12530, OPUNC08G13040, OPUNC08G14130, OPUNC08G14790, OPUNC08G15870, OPUNC08G16840, OPUNC08G17330, OPUNC08G17680, OPUNC08G19770, OPUNC08G21270,
OPUNC08G21590, OPUNC09G03230, OPUNC09G03600, OPUNC09G04130, OPUNC09G05270, OPUNC09G05720, OPUNC09G06970, OPUNC09G08390, OPUNC09G12430, OPUNC09G12710, OPUNC09G13380, OPUNC09G13600, OPUNC09G13780, OPUNC09G14090, OPUNC09G18230, OPUNC09G18260, OPUNC10G00490, OPUNC10G04160, OPUNC10G05710, OPUNC10G06160, OPUNC10G08060, OPUNC10G08110, OPUNC10G12240, OPUNC10G12280, OPUNC10G17000,
OPUNC10G17380, OPUNC11G01190, OPUNC11G03590, OPUNC11G09110, OPUNC11G14200, OPUNC11G16910, OPUNC11G17010, OPUNC11G17550, OPUNC11G18590, OPUNC12G01210, OPUNC12G02550, OPUNC12G03090, OPUNC12G04930, OPUNC12G05040, OPUNC12G05200, OPUNC12G05840, OPUNC12G06570, OPUNC12G10840, OPUNC12G11050, OPUNC12G11270, OPUNC12G12490, OPUNC12G13700, OPUNC12G14420, OPUNC12G14940, OPUNC12G15480,
OPUNC12G17910, OPUNC12G18580, OPUNC12G18610
